# DNA damage response > DNA-protein crosslink (DPC) repair

Organism: Cenchrus purpureus
Source: MapMan bin assignment (PLAZA 5.0)

DNA damage response > DNA-protein crosslink (DPC) repair > tyrosyl-DNA phosphodiesterase (TDP1) (4):
GWHGAORA006799, GWHGAORA006873, GWHGAORA048833, GWHGAORA048880

DNA damage response > DNA-protein crosslink (DPC) repair > protein component peptidase (WSS1a) (2):
- GWHGAORA017008
- GWHGAORA053289

Identifier: 14.10
Parent bin: DNA damage response
Child terms with annotated genes: DNA damage response > DNA-protein crosslink (DPC) repair > tyrosyl-DNA phosphodiesterase (TDP1) (4); DNA damage response > DNA-protein crosslink (DPC) repair > protein component peptidase (WSS1a) (2)
